Non-phosphorylated Entner-Doudoroff pathway in Methanosarcina acetivorans C2A

Genome GCF_000007345.1 (Euryarchaeota); 2 of 11 orthologous groups present.

- Gdh, Glucose 1-dehydrogenase (COG1063; EC 1.1.1.47): MA_RS02185 (WP_011020470.1, 394 aa), MA_RS09910 (WP_048065256.1, 353 aa)
- Gnl, Gluconolactonase (COG3386; EC 3.1.1.17): MA_RS24820 (WP_011023741.1, 526 aa)
Not found in this genome: Gld (COG2303), GntK (COG3265), GntF (COG1070), Gad (COG4948), CutA (COG1529), CutB (COG1319), CutC (COG2080), GckA (COG2379), GarK (COG1929)
